Organism: Bifidobacterium stellenboschense. Proteins placed by automatic annotation (unreviewed entries).

Sub-pathway: AMP from IMP
Step 1 of 2: adenylosuccinate synthase (EC 6.3.4.4). Genes: purA (BSTEL_1749, A0A087DMU1)
  IMP + L-aspartate + GTP = N(6)-(1,2-dicarboxyethyl)-AMP + GDP + phosphate + 2 H(+) [RHEA:15753]

Pathway: AMP biosynthesis via de novo pathway (purine metabolism) in Bifidobacterium stellenboschense.
